Threonine biosynthesis in Oceanispirochaeta crateris K2

Genome GCF_008329965.1 (Spirochaetota); 2 of 3 orthologous groups present.

- SrkA, Homoserine kinase (COG2334; EC 2.7.1.39): EXM22_RS02540 (WP_149485007.1, 337 aa)
  L-homoserine + ATP = O-phospho-L-homoserine + ADP + H(+)
- ThrC, Threonine synthase (COG0498; EC 4.2.3.1): EXM22_RS08285 (WP_149486061.1, 395 aa), EXM22_RS12055 (WP_149486765.1, 361 aa), EXM22_RS14245 (WP_149487157.1, 431 aa)
  O-phospho-L-homoserine + H2O = L-threonine + phosphate
Not found in this genome: ThrB (COG0083)
